Tricarboxylic acid cycle in Deinococcus detaillensis

Class: Carbohydrate metabolism. Proteins placed by automatic annotation (unreviewed entries).

Sub-pathway: isocitrate from oxaloacetate
Step 1 of 2: citrate synthase (unknown stereospecificity) (EC 2.3.3.16); citrate (Si)-synthase (EC 2.3.3.1). Genes: FNU79_01680 (A0A553V691)
  oxaloacetate + acetyl-CoA + H2O = citrate + CoA + H(+) [RHEA:16845]
Step 2 of 2: aconitate hydratase (EC 4.2.1.3); 2-methylisocitrate dehydratase (EC 4.2.1.99). Genes: acnA (FNU79_11925, A0A553UTZ9)
  citrate = D-threo-isocitrate [RHEA:10336]
  (2S,3R)-3-hydroxybutane-1,2,3-tricarboxylate = 2-methyl-cis-aconitate + H2O [RHEA:17941]

Sub-pathway: succinate from succinyl-CoA (ligase route)
Step 1 of 1: succinate--CoA ligase (ADP-forming) (EC 6.2.1.5); succinate--CoA ligase (GDP-forming) (EC 6.2.1.4). Genes: sucC (FNU79_10620, A0A553UWU6), sucD (FNU79_10615, A0A553UWU9)
  succinate + ATP + CoA = succinyl-CoA + ADP + phosphate [RHEA:17661]
  GTP + succinate + CoA = succinyl-CoA + GDP + phosphate [RHEA:22120]

Sub-pathway: fumarate from succinate (eukaryal route)
Step 1 of 1: succinate dehydrogenase (EC 1.3.5.1). Genes: FNU79_15245 (A0A553UMB8)
  a quinone + succinate = fumarate + a quinol [RHEA:40523]

Sub-pathway: (S)-malate from fumarate
Step 1 of 1: fumarate hydratase (EC 4.2.1.2). Genes: fumC (FNU79_05090, A0A553V437)
  (S)-malate = fumarate + H2O [RHEA:12460]
